Pathway: Tyrosine metabolism - Gemmobacter fulvus
KEGG pathway gfu00350
Organism: Gemmobacter fulvus (Prokaryotes > Bacteria > Alphaproteobacteria > Gemmobacter)
Genes are placed on KEGG's reference pathway by orthology. The organism may not use every step.
Class: Metabolism > Amino acid metabolism

[Tyrosine degradation, tyrosine => homogentisate (module M00044, complete in this genome)]
(1) L-Tyrosine <=> 3-(4-Hydroxyphenyl)pyruvate. L-Tyrosine + 2-Oxoglutarate <=> 3-(4-Hydroxyphenyl)pyruvate + L-Glutamate (R00734, EC 2.6.1.1, 2.6.1.57, 2.6.1.9). Catalysed by aspartate aminotransferase: KM031_15135, KM031_19645; histidinol-phosphate aminotransferase: KM031_14175, KM031_14370, hisC (KM031_19020); aromatic-amino-acid transaminase: KM031_11485.
(2) 3-(4-Hydroxyphenyl)pyruvate => Homogentisate. 3-(4-Hydroxyphenyl)pyruvate + Oxygen <=> Homogentisate + CO2 (R02521, EC 1.13.11.27). Catalysed by 4-hydroxyphenylpyruvate dioxygenase: hppD (KM031_16945).
(3) Homogentisate => 4-Maleylacetoacetate. Homogentisate + Oxygen <=> 4-Maleylacetoacetate (R02519, EC 1.13.11.5). Catalysed by homogentisate 1,2-dioxygenase: hmgA (KM031_16970).
(4) 4-Maleylacetoacetate <=> 4-Fumarylacetoacetate (R03181, EC 5.2.1.2). Catalysed by maleylacetoacetate isomerase: maiA (KM031_16975).
(5) 4-Fumarylacetoacetate => Acetoacetate + Fumarate. Acetoacetate + Fumarate <=> 4-Fumarylacetoacetate + H2O (R01364, EC 3.7.1.2). Catalysed by fumarylacetoacetase: fahA (KM031_16965).

[Further reactions]
2-Hydroxy-5-carboxymethylmuconate semialdehyde <=> 5-Carboxymethyl-2-hydroxymuconate. 2-Hydroxy-5-carboxymethylmuconate semialdehyde + NAD+ + H2O <=> 5-Carboxymethyl-2-hydroxymuconate + NADH + H+ (R04418, EC 1.2.1.60). Catalysed by 5-carboxymethyl-2-hydroxymuconic-semialdehyde dehydrogenase: hpaE (KM031_16855).
5-Carboxymethyl-2-hydroxymuconate <=> 5-Carboxy-2-oxohept-3-enedioate (R04379, EC 5.3.3.10). Catalysed by 5-carboxymethyl-2-hydroxymuconate isomerase: KM031_16860.
3,4-Dihydroxyphenylacetaldehyde => 3,4-Dihydroxyphenylacetate. 3,4-Dihydroxyphenylacetaldehyde + NAD+ + H2O <=> 3,4-Dihydroxyphenylacetate + NADH + H+ (R03300, EC 1.2.1.39). Catalysed by phenylacetaldehyde dehydrogenase: KM031_19190.
Tyramine => 4-Hydroxyphenylacetaldehyde. Tyramine + H2O + Oxygen <=> 4-Hydroxyphenylacetaldehyde + Ammonia + Hydrogen peroxide (R02382, EC 1.4.3.21, 1.4.3.4, 1.4.3.-). Catalysed by monoamine oxidase: KM031_06290; primary-amine oxidase: KM031_20730; tyramine oxidase subunit B: KM031_19280.
4-Hydroxyphenylacetaldehyde <=> 4-Hydroxyphenylacetate. 4-Hydroxyphenylacetaldehyde + NAD+ + H2O <=> 4-Hydroxyphenylacetate + NADH + H+ (R02695, EC 1.2.1.39). Catalysed by phenylacetaldehyde dehydrogenase: KM031_19190.
3-Fumarylpyruvate => Pyruvate + Fumarate. 3-Fumarylpyruvate + H2O <=> Fumarate + Pyruvate (R01085, EC 3.7.1.20). Catalysed by fumarylpyruvate hydrolase: KM031_12890.
2-Hydroxyhepta-2,4-dienedioate => 2,4-Dihydroxyhept-2-enedioate. 2-Hydroxyhepta-2,4-dienedioate + H2O <=> 2,4-Dihydroxyhept-2-enedioate (R06897, EC 4.2.1.-). Catalysed by 2-oxo-hept-3-ene-1,7-dioate hydratase: hpaH (KM031_16840).
2,4-Dihydroxyhept-2-enedioate => Succinate semialdehyde. Succinate semialdehyde + Pyruvate <=> 2,4-Dihydroxyhept-2-enedioate (R01647, EC 4.1.2.52). Catalysed by 4-hydroxy-2-oxoheptanedioate aldolase: KM031_14805, KM031_16835.
Succinate semialdehyde => Succinate. Succinate semialdehyde + NAD+ + H2O <=> Succinate + NADH + H+ (R00713, EC 1.2.1.16). Catalysed by succinate-semialdehyde dehydrogenase / glutarate-semialdehyde dehydrogenase: KM031_06235, KM031_17025, KM031_17775, KM031_19430, KM031_19905.
Succinate semialdehyde => Succinate. Succinate semialdehyde + NADP+ + H2O <=> Succinate + NADPH + H+ (R00714, EC 1.2.1.16, 1.2.1.79). Catalysed by succinate-semialdehyde dehydrogenase / glutarate-semialdehyde dehydrogenase: KM031_06235, KM031_17025, KM031_17775, KM031_19430, KM031_19905.
2-Oxohept-3-enedioate => 2,4-Dihydroxyhept-2-enedioate. 2-Oxohept-3-enedioate + H2O <=> 2,4-Dihydroxyhept-2-enedioate (R04132, EC 4.2.1.-). Catalysed by 2-oxo-hept-3-ene-1,7-dioate hydratase: hpaH.
Dopamine => 3,4-Dihydroxyphenylacetaldehyde. Dopamine + H2O + Oxygen <=> 3,4-Dihydroxyphenylacetaldehyde + Ammonia + Hydrogen peroxide (R04300, EC 1.4.3.21, 1.4.3.4, 1.4.3.-). Catalysed by monoamine oxidase: KM031_06290; primary-amine oxidase: KM031_20730; tyramine oxidase subunit B: KM031_19280.
3-Methoxytyramine => 3-Methoxy-4-hydroxyphenylacetaldehyde. 3-Methoxytyramine + H2O + Oxygen <=> 3-Methoxy-4-hydroxyphenylacetaldehyde + Hydrogen peroxide + Ammonia (R04890, EC 1.4.3.4). Catalysed by monoamine oxidase: KM031_06290.
L-Noradrenaline => 3,4-Dihydroxymandelaldehyde. L-Noradrenaline + H2O + Oxygen <=> 3,4-Dihydroxymandelaldehyde + Ammonia + Hydrogen peroxide (R02532, EC 1.4.3.4). Catalysed by monoamine oxidase: KM031_06290.
L-Normetanephrine => 3-Methoxy-4-hydroxyphenylglycolaldehyde. L-Normetanephrine + H2O + Oxygen <=> 3-Methoxy-4-hydroxyphenylglycolaldehyde + Ammonia + Hydrogen peroxide (R04893, EC 1.4.3.4). Catalysed by monoamine oxidase: KM031_06290.
L-Adrenaline => 3,4-Dihydroxymandelaldehyde. L-Adrenaline + H2O + Oxygen <=> 3,4-Dihydroxymandelaldehyde + Methylamine + Hydrogen peroxide (R02919, EC 1.4.3.4). Catalysed by monoamine oxidase: KM031_06290.
L-Metanephrine => 3-Methoxy-4-hydroxyphenylglycolaldehyde. L-Metanephrine + H2O + Oxygen <=> 3-Methoxy-4-hydroxyphenylglycolaldehyde + Hydrogen peroxide + Methylamine (R04894, EC 1.4.3.4). Catalysed by monoamine oxidase: KM031_06290.
3,4-Dihydroxyphenylethyleneglycol <=> 3,4-Dihydroxymandelaldehyde. 3,4-Dihydroxyphenylethyleneglycol + NAD+ <=> 3,4-Dihydroxymandelaldehyde + NADH + H+ (R04880, EC 1.1.1.1). Catalysed by S-(hydroxymethyl)glutathione dehydrogenase / alcohol dehydrogenase: KM031_07070, KM031_18910; alcohol dehydrogenase, propanol-preferring: KM031_18330.

[Modules complete in this genome]
Tyrosine degradation, tyrosine => homogentisate (M00044)
